AGORA2 Bacteroides sartorii JCM 17136: Reactions with no subsystem
Organism: Bacteroides sartorii JCM 17136
10 reactions and 2 genes.

- ADP [cytosol] + 4 H+ [periplasm] + phosphate [cytosol] -> ATP [cytosol] + H2O [cytosol] + 3 H+ [cytosol]. ATP synthase (four protons for one ATP), periplasmatic, no gene assigned.
- 2 H+ [cytosol] + 0.5 O2 [cytosol] + Ubiquinol-8 [cytosol] -> H2O [cytosol] + 2 H+ [periplasm] + Ubiquinone-8 [cytosol]. cytochrome oxidase bd (ubiquinol-8: 2 protons), periplasmatic, no gene assigned.
- Reduced ferredoxin -> Oxidized ferredoxin + Hydrogen in the cytosol. hydrogen:ferredoxin oxidoreductase (EC 1.12.7.2), no gene assigned.
- Hydrogen [cytosol] + 2 H+ [cytosol] + Ubiquinone-8 [cytosol] -> 2 H+ [periplasm] + Ubiquinol-8 [cytosol]. hydrogenase (ubiquinone-8: 2 protons), periplasmatic, no gene assigned.
- H+ + NADH + Ubiquinone-8 -> NAD+ + Ubiquinol-8 in the cytosol. NADH dehydrogenase (ubiquinone-8 ) (EC 1.6.5.3), encoded by Bacteroides_sartorii_JCM_17136__.RAST.CDS.4671 or Bacteroides_sartorii_JCM_17136__.RAST.CDS.923. MetaNetX MNXR83430.
- 4.5 H+ [cytosol] + NADH [cytosol] + Ubiquinone-8 [cytosol] -> 3.5 H+ [periplasm] + NAD+ [cytosol] + Ubiquinol-8 [cytosol]. NADH dehydrogenase (ubiquinone-8 & 3.5 protons), periplasmatic, no gene assigned.
- 2-Demethylmenaquinone 8 + H+ + NADH -> 2-Demethylmenaquinol 8 + NAD+ in the cytosol. NADH dehydrogenase (demethylmenaquinone-8 & 0 protons) (EC 1.6.5.3), encoded by Bacteroides_sartorii_JCM_17136__.RAST.CDS.4671 or Bacteroides_sartorii_JCM_17136__.RAST.CDS.923. MetaNetX MNXR26765.
- 2 H+ [cytosol] + Menaquinol 8 [cytosol] + 0.5 O2 [cytosol] -> H2O [cytosol] + 2 H+ [periplasm] + Menaquinone 8 [cytosol]. cytochrome oxidase bd (menaquinol-8: 2 protons), periplasmatic, no gene assigned.
- H+ + Menaquinone 8 + NADH -> Menaquinol 8 + NAD+ in the cytosol. NADH dehydrogenase (menaquinone-8 & 0 protons) (EC 1.6.5.3), encoded by Bacteroides_sartorii_JCM_17136__.RAST.CDS.4671 or Bacteroides_sartorii_JCM_17136__.RAST.CDS.923. MetaNetX MNXR83428.
- 0.0030965 10-Formyltetrahydrofolate + 0.0030965 2-Demethylmenaquinone 8 + 0.0030965 5-Methyltetrahydrofolate + 0.0030965 acyl carrier protein + 0.025011 Peptidoglycan polymer (n subunits) + 0.0030965 Adenosylcobalamin + 0.42793 L-alanine + 0.0030965 S-Adenosyl-L-methionine + 0.2467 L-arginine + 0.20083 L-asparagine + 0.20083 L-aspartate + 40.1102 ATP + 0.0030965 calcium(2+) + 0.0030965 Chloride + 0.010648 cardiolipin (tetraoctadecanoyl, n-C18:0) + 0.010648 cardiolipin (14-methyl-hexadecanoyl, anteiso-C17) + 0.010648 cardiolipin (15-methyl-hexadecanoyl, iso-C17) + 0.0030965 CoA + 0.0030965 Co2+ + 0.025011 core oligosaccharide lipid A + 0.084104 CTP + 0.0030965 Cu2+ + 0.076147 L-cysteine + 0.018003 dATP + 0.01404 dCTP + 0.01404 dGTP + DNA replication + 0.02504 dTDP-L-rhamnose + 0.018003 dTTP + 0.0030965 FAD + 0.0030965 Fe2+ + 0.0030965 Fe3+ + 0.21909 L-glutamine + 0.21909 L-glutamate + 0.50987 Glycine + 0.0030965 Reduced glutathione + 0.13541 GTP + 35.5403 H2O + 0.079264 L-histidine + 0.2418 L-isoleucine + 0.0030965 potassium + 0.02504 KDO(2)-lipid IV(A) with laurate + 0.37539 L-leucine + 0.28544 L-lysine + 0.1278 L-methionine + 0.0030965 magnesium + 0.0030965 Mn2+ + 0.0030965 Menaquinone 8 + 0.0030965 NAD+ + 0.0030965 NADP+ + 0.010648 phosphatidylethanolamine (dioctadecanoyl, n-C18:0) + 0.010648 Phosphatidylethanolamine (14-methyl-hexadecanoyl, anteiso-C17) + 0.010648 Phosphatidylethanolamine (15-methyl-hexadecanoyl, iso-C17) + 0.010648 Phosphatidylglycerol (dioctadecanoyl, n-C18:0) + 0.010648 Phosphatidylglycerol (14-methyl-hexadecanoyl, anteiso-C17) + 0.010648 Phosphatidylglycerol (15-methyl-hexadecanoyl, iso-C17) + 0.15452 L-phenylalanine + 0.0030965 Protoheme + 0.18435 L-proline + Protein biosynthesis + 0.0030965 Putrescine + 0.0030965 Pyridoxal 5-phosphate + 0.0030965 Ubiquinone-8 + 0.0030965 Riboflavin + RNA transcription + 0.17946 L-serine + 0.0030965 Siroheme + 0.0030965 sulfate + 0.0030965 Spermidine + 0.0030965 5,6,7,8-Tetrahydrofolate + 0.0030965 Thiamine diphosphate + 0.21107 L-threonine + 0.047202 L-tryptophan + 0.12068 L-tyrosine + 0.025011 Undecaprenyl diphosphate + 0.090832 UTP + 0.35223 L-valine + 0.0030965 Zinc -> 0.025011 Peptidoglycan polymer (n-1 subunits) + 40 ADP + 0.0030965 apoprotein + Produced biomass + 0.0030965 Cobinamide + 0.0030965 5,6-Dimethylbenzimidazole + 40 H+ + 39.9969 phosphate + 0.48461 Diphosphate in the cytosol. bio1, no gene assigned.

Genes: Bacteroides_sartorii_JCM_17136__.RAST.CDS.4671, Bacteroides_sartorii_JCM_17136__.RAST.CDS.923